DTTP biosynthesis in Flavobacterium laiguense

Class: Pyrimidine metabolism. Proteins placed by automatic annotation (unreviewed entries).

Member: thymidylate synthase (EC 2.1.1.45). Genes: thyA (DB891_13150, A0A2U1JSU4)
  dUMP + (6R)-5,10-methylene-5,6,7,8-tetrahydrofolate = 7,8-dihydrofolate + dTMP [RHEA:12104]
